A KEGG organism pathway
Organism: Streptomyces fradiae (Prokaryotes > Bacteria > Actinomycetota > Streptomyces)
The steps and any description are KEGG's general ones. This genome's genes are matched to them by orthology.
Only part of this genome's gene assignments is listed here.

Reactions:
* UDP-glucose <=> UDP-glucuronate. UDP-glucose + H2O + 2 NAD+ <=> UDP-glucuronate + 2 NADH + 2 H+ (R00286, EC 1.1.1.22). Catalysed by UDPglucose 6-dehydrogenase: CP974_11380.
* D-Xylulose <=> D-Xylulose 5-phosphate. ATP + D-Xylulose <=> ADP + D-Xylulose 5-phosphate (R01639, EC 2.7.1.17). Catalysed by xylulokinase: xylB (CP974_04760), CP974_08875.
* D-Glucose 1-phosphate => UDP-glucose. UTP + D-Glucose 1-phosphate <=> Diphosphate + UDP-glucose (R00289, EC 2.7.7.9). Catalysed by UTP--glucose-1-phosphate uridylyltransferase: galU (CP974_12255).
* 2,5-Dioxopentanoate => 2-Oxoglutarate. 2,5-Dioxopentanoate + NADP+ + H2O <=> 2-Oxoglutarate + NADPH + H+ (R00264, EC 1.2.1.26). Catalysed by 2,5-dioxopentanoate dehydrogenase: CP974_00975.
* D-Xylose <=> D-Xylulose (R01432, EC 5.3.1.5). Catalysed by xylose isomerase: xylA (CP974_04755).
* Pectate => 4-(4-Deoxy-alpha-D-gluc-4-enuronosyl)-D-galacturonate. Pectate <=> 4-(4-Deoxy-alpha-D-gluc-4-enuronosyl)-D-galacturonate + Pectate (R02361, EC 4.2.2.2). Catalysed by pectate lyase: CP974_00255, CP974_05730, CP974_15650; pectate lyase: CP974_02665.
* D-Ribulose 5-phosphate <=> D-Xylulose 5-phosphate (R01529, EC 5.1.3.1). Catalysed by ribulose-phosphate 3-epimerase: rpe (CP974_03755).
* D-Ribitol 5-phosphate <=> D-Ribulose 5-phosphate. D-Ribitol 5-phosphate + NADP+ <=> D-Ribulose 5-phosphate + NADPH + H+ (R01525, EC 1.1.1.405). Catalysed by ribitol-5-phosphate 2-dehydrogenase (NADP+) / D-ribitol-5-phosphate cytidylyltransferase: CP974_09315.
* D-Ribulose <=> D-Ribulose 5-phosphate. ATP + D-Ribulose <=> ADP + D-Ribulose 5-phosphate (R01526, EC 2.7.1.16). Catalysed by L-ribulokinase: araB (CP974_02360).
* D-Ribulose 1-phosphate <=> Glycerone phosphate + Glycolaldehyde (R12696, EC 4.1.2.17). Catalysed by L-fuculose-phosphate aldolase: CP974_05580, CP974_28470.
* L-Arabinose <=> L-Ribulose (R01761, EC 5.3.1.4). Catalysed by L-arabinose isomerase: CP974_02355.
* L-Ribulose <=> L-Ribulose 5-phosphate. ATP + L-Ribulose <=> ADP + L-Ribulose 5-phosphate (R02439, EC 2.7.1.16). Catalysed by L-ribulokinase: araB.
* L-Ribulose 5-phosphate <=> D-Xylulose 5-phosphate (R05850, EC 5.1.3.4). Catalysed by L-ribulose-5-phosphate 4-epimerase: araD (CP974_02350).
* D-Ribitol 5-phosphate <=> CDP-ribitol. CTP + D-Ribitol 5-phosphate <=> Diphosphate + CDP-ribitol (R02921, EC 2.7.7.40). Catalysed by ribitol-5-phosphate 2-dehydrogenase (NADP+) / D-ribitol-5-phosphate cytidylyltransferase: CP974_09315.

Name of this pathway: Pentose and glucuronate interconversions - Streptomyces fradiae
KEGG pathway sfb00040
Class: Metabolism > Carbohydrate metabolism
